Organism: Pseudoduganella namucuonensis. Proteins placed by automatic annotation (unreviewed entries).

Member: aconitate hydratase (EC 4.2.1.3); 2-methylisocitrate dehydratase (EC 4.2.1.99). Genes: SAMN05216552_103377 (A0A1I7LNN9)
  citrate = D-threo-isocitrate [RHEA:10336]
  (2S,3R)-3-hydroxybutane-1,2,3-tricarboxylate = 2-methyl-cis-aconitate + H2O [RHEA:17941]
Member: methylisocitrate lyase (EC 4.1.3.30). Genes: prpB (SAMN05216552_104335, A0A1I7LYI4)
  (2S,3R)-3-hydroxybutane-1,2,3-tricarboxylate = pyruvate + succinate [RHEA:16809]

Pathway: propanoate degradation (organic acid metabolism) in Pseudoduganella namucuonensis.
